Phytohormone action > strigolactone > perception and signal transduction > signal transducer (KUF1)
Ceratophyllum demersum, MapMan bin assignment (PLAZA 5.0)

Identifier: 11.9.2.4
Parent bin: Phytohormone action > strigolactone > perception and signal transduction

Genes assigned to this bin (2):
- CDE04G1214
- CDE06G0468
